Fatty Acid Oxidation (SMP0373568)

Organism: Dialister invisus DSM 15470
Category: Metabolite Pathway / Metabolic
Propagated by homology from SMP0000781

Summary
Fatty acid oxidation is also known as beta-oxidation. The fatty acid oxidation pathway converts fatty acids into acetyl-CoA under both anaerobic and aerobic conditions. Enzymes in this pathway can process short and long chain fatty acids, both starting the conversion of acyl-CoA to enoyl-CoA. The pathway continues in a cycle, each turn removing two carbon atoms from the input acyl-CoA to produce acetyl-CoA and NADH. Fatty acids are an important source of energy because they can be reduced due to their anhydrous properties. In addition, fatty acid oxidation yields more energy when compared to carbohydrates.

Proteins
3-oxoacyl-[acyl-carrier-protein] synthase 2

Genes in the diagram
GCWU000321_00954, GCWU000321_01799, fabF

Compounds and other labels in the diagram
(3S)-3-hydroxyacyl-CoA ; a 2,3,4- saturated fatty acid; a 2,3,4-saturated fatty acyl CoA ; a 3-oxoacyl-CoA ; Acetyl-CoA; Adenosine monophosphate; Adenosine triphosphate; an oxidized electron-transfer flavoprotein ; a trans-2-enoyl-CoA ; Coenzyme A; Hydrogen Ion; NAD; NADH; Protein; Pyrophosphate; Reduced electron-transfer flavoprotein; Water